Riboflavin/FAD biosynthesis in Candidatus Arcticimaribacter forsetii

Genome GCF_910589745.1 (Bacteroidota); 8 of 12 orthologous groups present.

- ribA, GTP cyclohydrolase II (COG0807; EC 3.5.4.25): NG655_RS06045 (WP_252158441.1, 382 aa)
  GTP + 4 H2O = 2,5-diamino-6-hydroxy-4-(5-phosphoribosylamino)-pyrimidine + formate + 2 phosphate + 3 H(+)
- RibD1, Diaminohydroxyphosphoribosylaminopyrimidine deaminase (COG0117; EC 3.5.4.26): NG655_RS04460 (WP_252158141.1, 352 aa)
  2,5-diamino-6-hydroxy-4-(5-phosphoribosylamino)-pyrimidine + H2O + H(+) = 5-amino-6-(5-phospho-D-ribosylamino)uracil + NH4(+)
- RibD2, 5-amino-6-(5-phosphoribosylamino)uracil reductase (COG1985; EC 1.1.1.193): NG655_RS04460 (WP_252158141.1, 352 aa)
  5-amino-6-(5-phospho-D-ribitylamino)uracil + NADP(+) = 5-amino-6-(5-phospho-D-ribosylamino)uracil + NADPH + H(+)
- RibB, 3,4-dihydroxy-2-butanone 4-phosphate synthase (COG0108; EC 4.1.99.12): NG655_RS06045 (WP_252158441.1, 382 aa)
  D-ribulose 5-phosphate = (2S)-2-hydroxy-3-oxobutyl phosphate + formate + H(+)
- RibE, 6,7-dimethyl-8-ribityllumazine synthase (COG0054; EC 2.5.1.78): NG655_RS07105 (WP_252158629.1, 160 aa)
  (2S)-2-hydroxy-3-oxobutyl phosphate + 5-amino-6-(D-ribitylamino)uracil = 6,7-dimethyl-8-(1-D-ribityl)lumazine + phosphate + 2 H2O + H(+)
- RibC, Riboflavin synthase (COG0307; EC 2.5.1.9): NG655_RS01140 (WP_252157512.1, 195 aa)
  2 6,7-dimethyl-8-(1-D-ribityl)lumazine + H(+) = 5-amino-6-(D-ribitylamino)uracil + riboflavin
- RibF1, FAD synthase (COG0196; EC 2.7.7.2): NG655_RS02230 (WP_252157725.1, 320 aa)
  FMN + ATP + H(+) = FAD + diphosphate
- RibL, FAD synthase (COG0615; EC 2.7.7.2): NG655_RS08885 (WP_252158958.1, 140 aa)
  FMN + ATP + H(+) = FAD + diphosphate
Not found in this genome: gch3 (COG2429), ArfB (COG1402), RibCA (COG1731), RifK (COG1339)
